# Valine, leucine and isoleucine biosynthesis - Maricurvus nonylphenolicus
KEGG pathway mny00290
Organism: Maricurvus nonylphenolicus (Prokaryotes > Bacteria > other Gammaproteobacteria > Maricurvus)
Derived from the reference map by orthology, which does not show that the pathway is active here.
Only part of this genome's gene assignments is listed here.
Class: Metabolism > Amino acid metabolism

## Valine/isoleucine biosynthesis, pyruvate => valine / 2-oxobutanoate => isoleucine (module M00019, complete in this genome)
(1) Pyruvate => (S)-2-Acetolactate. (S)-2-Acetolactate + CO2 <=> 2 Pyruvate (R00226, EC 2.2.1.6). Catalysed by acetolactate synthase I/II/III large subunit: R50073_05350; acetolactate synthase I/III small subunit: ilvN (R50073_05360).
(2) (S)-2-Acetolactate <=> 3-Hydroxy-3-methyl-2-oxobutanoic acid (R05071, EC 1.1.1.86). Catalysed by ketol-acid reductoisomerase: ilvC (R50073_05380).
(3) 3-Hydroxy-3-methyl-2-oxobutanoic acid <=> (R)-2,3-Dihydroxy-3-methylbutanoate. (R)-2,3-Dihydroxy-3-methylbutanoate + NADP+ <=> 3-Hydroxy-3-methyl-2-oxobutanoic acid + NADPH + H+ (R04440, EC 1.1.1.86). Catalysed by ketol-acid reductoisomerase: ilvC.
  Alternative to steps 2-3: (S)-2-Acetolactate => (R)-2,3-Dihydroxy-3-methylbutanoate. (R)-2,3-Dihydroxy-3-methylbutanoate + NADP+ <=> (S)-2-Acetolactate + NADPH + H+ (R04439, EC 1.1.1.86). Catalysed by ketol-acid reductoisomerase: ilvC.
(4) (R)-2,3-Dihydroxy-3-methylbutanoate => 3-Methyl-2-oxobutanoic acid. (R)-2,3-Dihydroxy-3-methylbutanoate <=> 3-Methyl-2-oxobutanoic acid + H2O (R04441, EC 4.2.1.9). Catalysed by dihydroxy-acid dehydratase: ilvD (R50073_46520).
(5) 3-Methyl-2-oxobutanoic acid => L-Valine. L-Valine + 2-Oxoglutarate <=> 3-Methyl-2-oxobutanoic acid + L-Glutamate (R01214, EC 2.6.1.42). Catalysed by branched-chain amino acid aminotransferase: ilvE (R50073_46380).
(6) New starting compound: 2-Oxobutanoate => (S)-2-Aceto-2-hydroxybutanoate. Pyruvate + 2-Oxobutanoate <=> (S)-2-Aceto-2-hydroxybutanoate + CO2 (R08648, EC 2.2.1.6). Catalysed by acetolactate synthase I/II/III large subunit: R50073_05350; acetolactate synthase I/III small subunit: ilvN.
(7) (S)-2-Aceto-2-hydroxybutanoate <=> (R)-3-Hydroxy-3-methyl-2-oxopentanoate (R05069, EC 1.1.1.86). Catalysed by ketol-acid reductoisomerase: ilvC.
(8) (R)-3-Hydroxy-3-methyl-2-oxopentanoate <=> (R)-2,3-Dihydroxy-3-methylpentanoate. (R)-2,3-Dihydroxy-3-methylpentanoate + NADP+ <=> (R)-3-Hydroxy-3-methyl-2-oxopentanoate + NADPH + H+ (R05068, EC 1.1.1.86). Catalysed by ketol-acid reductoisomerase: ilvC.
(9) (R)-2,3-Dihydroxy-3-methylpentanoate => (S)-3-Methyl-2-oxopentanoic acid. (R)-2,3-Dihydroxy-3-methylpentanoate <=> (S)-3-Methyl-2-oxopentanoic acid + H2O (R05070, EC 4.2.1.9). Catalysed by dihydroxy-acid dehydratase: ilvD.
(10) (S)-3-Methyl-2-oxopentanoic acid => L-Isoleucine. L-Isoleucine + 2-Oxoglutarate <=> (S)-3-Methyl-2-oxopentanoic acid + L-Glutamate (R02199, EC 2.6.1.42). Catalysed by branched-chain amino acid aminotransferase: ilvE.

## Leucine biosynthesis, 2-oxoisovalerate => 2-oxoisocaproate (module M00432, complete in this genome)
(1) 3-Methyl-2-oxobutanoic acid + Acetyl-CoA => alpha-Isopropylmalate. Reaction R01213.
(2) alpha-Isopropylmalate <=> (2R,3S)-3-Isopropylmalate. alpha-Isopropylmalate <=> 2-Isopropylmaleate + H2O (R03968, EC 4.2.1.33). Catalysed by 3-isopropylmalate/(R)-2-methylmalate dehydratase large subunit: leuC (R50073_15460); 3-isopropylmalate/(R)-2-methylmalate dehydratase small subunit: leuD (R50073_15470). Then: (2R,3S)-3-Isopropylmalate <=> 2-Isopropylmaleate + H2O (R04001, EC 4.2.1.33). Catalysed by 3-isopropylmalate/(R)-2-methylmalate dehydratase large subunit: leuC; 3-isopropylmalate/(R)-2-methylmalate dehydratase small subunit: leuD.
(3) (2R,3S)-3-Isopropylmalate => 4-Methyl-2-oxopentanoate. (2R,3S)-3-Isopropylmalate + NAD+ <=> (2S)-2-Isopropyl-3-oxosuccinate + NADH + H+ (R04426, EC 1.1.1.85). Catalysed by 3-isopropylmalate dehydrogenase: leuB (R50073_15480). Then: 4-Methyl-2-oxopentanoate + CO2 <=> (2S)-2-Isopropyl-3-oxosuccinate (R01652). Non-enzymatic.

## Isoleucine biosynthesis, pyruvate => 2-oxobutanoate (module M00535, partly present)
(1) Pyruvate => (R)-2-Methylmalate. Reaction R07399.
(2) (R)-2-Methylmalate => 2-Methylmaleate. (R)-2-Methylmalate <=> 2-Methylmaleate + H2O (R03896, EC 4.2.1.35). Catalysed by 3-isopropylmalate/(R)-2-methylmalate dehydratase large subunit: leuC; 3-isopropylmalate/(R)-2-methylmalate dehydratase small subunit: leuD.
(3) 2-Methylmaleate => D-erythro-3-Methylmalate. 2-Methylmaleate + H2O <=> D-erythro-3-Methylmalate (R03898, EC 4.2.1.35). Catalysed by 3-isopropylmalate/(R)-2-methylmalate dehydratase large subunit: leuC; 3-isopropylmalate/(R)-2-methylmalate dehydratase small subunit: leuD.
(4) D-erythro-3-Methylmalate => 2-Oxobutanoate. 2-Oxobutanoate + CO2 + NADH + H+ <=> D-erythro-3-Methylmalate + NAD+ (R00994, EC 1.1.1.85). Catalysed by 3-isopropylmalate dehydrogenase: leuB.

## Further reactions
  L-Threonine => 2-Oxobutanoate. L-Threonine <=> 2-Oxobutanoate + Ammonia (R00996, EC 4.3.1.19). Catalysed by threonine dehydratase: ilvA (R50073_01690).
  3-Methyl-2-oxobutanoic acid <=> L-Valine. L-Valine + Pyruvate <=> 3-Methyl-2-oxobutanoic acid + L-Alanine (R01215, EC 2.6.1.66). Catalysed by alanine-synthesizing transaminase: alaA (R50073_14030).
  L-Leucine <=> 4-Methyl-2-oxopentanoate. L-Leucine + 2-Oxoglutarate <=> 4-Methyl-2-oxopentanoate + L-Glutamate (R01090, EC 2.6.1.42). Catalysed by branched-chain amino acid aminotransferase: ilvE.

## Modules complete in this genome
  Valine/isoleucine biosynthesis, pyruvate => valine / 2-oxobutanoate => isoleucine (M00019)
  Isoleucine biosynthesis, threonine => 2-oxobutanoate => isoleucine (M00570)
  Leucine biosynthesis, 2-oxoisovalerate => 2-oxoisocaproate (M00432)
